Lysine biosynthesis VI

Organism: Picea abies
Source: Plant Reactome R-PAB-1119419; GO: obsolete L-lysine biosynthetic process via diaminopimelate (GO:0009089)

Inferred computationally, by protein orthology, from the curated rice pathway; names of forms and residue numbers follow that pathway's proteins.

Parent pathway: Amino acid biosynthesis

Steps (the source gives no order; links and order are inferred where one step's product is used by another):

Step 1. aspartate kinase plastidic
Equation: L-Asp + ATP => 4-Phospho-L-aspartate + ADP
Takes place in: plastid stroma
Enzyme or catalyst: aspartate kinase, aspartate kinase activity (EC 2.7.2.4)
Where:
  L-Asp = L-aspartate(1-)
  4-Phospho-L-aspartate = 4-phospho-L-aspartic acid
  aspartate kinase = any of Homologues of aspartokinase (LOC_OS03G63330.1), MA_10437017g0010
  Homologues of aspartokinase (LOC_OS03G63330.1) = any of MA_105948g0010, MA_86815g0010
Leads to: step 2

Step 2. aspartate-semialdehyde dehydrogenase plastidic
Equation: 4-Phospho-L-aspartate + NADPH + H+ => L-Aspartate 4-semialdehyde + NADP+ + Pi
Takes place in: plastid stroma
Enzyme or catalyst: Homologues of semialdehyde dehydrogenase (LOC_OS03G55280.1), aspartate-semialdehyde dehydrogenase (NADP+) activity (EC 1.2.1.11)
Where:
  L-Aspartate 4-semialdehyde = L-aspartic 4-semialdehyde
  Homologues of semialdehyde dehydrogenase (LOC_OS03G55280.1) = any of MA_10432249g0010, MA_9048926g0010
Follows, from another pathway: aspartate kinase (in Homoserine biosynthesis)
Leads to: step 3

Step 3. dihydrodipicolinate synthase plastidic
Equation: L-Aspartate 4-semialdehyde + PYR => 2,3-Dihydrodipicolinate + 2 H2O
Takes place in: plastid stroma
Enzyme or catalyst: Homologues of dihydrodipicolinate synthase (LOC_OS04G18200.1), amine-lyase activity (EC 4.3.3)
Where:
  PYR = pyruvate
  2,3-Dihydrodipicolinate = (S)-2,3-dihydrodipicolinic acid
  Homologues of dihydrodipicolinate synthase (LOC_OS04G18200.1) = any of MA_116863g0010, MA_139857g0010
Leads to: step 4

Step 4. dihydrodipicolinate reductase plastidic
Equation: 2,3-Dihydrodipicolinate + H+ + NAD(P)H => L-2,3,4,5-Tetrahydrodipicolinate + NAD(P)+
Takes place in: plastid stroma
Enzyme or catalyst: MA_33203g0010, 4-hydroxy-tetrahydrodipicolinate reductase activity (EC 1.17.1.8)
Where:
  NAD(P)H = any of NADH, NADPH
  L-2,3,4,5-Tetrahydrodipicolinate = (S)-2,3,4,5-tetrahydrodipicolinate(2-)
  NAD(P)+ = any of NAD+, NADP+
Follows, from another pathway: dihydrodipicolinate synthase (in Lysine biosynthesis I)
Leads to: step 5

Step 5. diaminopimelate aminotransferase plastidic
Equation: L-2,3,4,5-Tetrahydrodipicolinate + L-Glu + H2O => LL-2,6-Diaminopimelate + 2OG
Takes place in: plastid stroma
Enzyme or catalyst: MA_119546g0010, transaminase activity (EC 2.6.1)
Where:
  L-Glu = L-glutamate(1-)
  LL-2,6-Diaminopimelate = LL-2,6-diaminopimelic acid
  2OG = 2-oxoglutarate(2-)
Follows, from another pathway: dihydrodipicolinate reductase (in Lysine biosynthesis I)
Leads to: step 6

Step 6. diaminopimelate epimerase plastidic
Equation: LL-2,6-Diaminopimelate => meso-diaminopimelate
Takes place in: plastid stroma
Enzyme or catalyst: MA_281409g0010, diaminopimelate epimerase activity (EC 5.1.1.7)
Where:
  meso-diaminopimelate = meso-2,6-diaminopimelic acid
Leads to: step 7

Step 7. diaminopimelate decarboxylase plastidic
Equation: H+ + meso-diaminopimelate => CO2 + L-Lys
Takes place in: plastid stroma
Enzyme or catalyst: Homologues of pyridoxal-dependent decarboxylase protein (LOC_OS02G24354.1), diaminopimelate decarboxylase activity (EC 4.1.1.20)
Where:
  L-Lys = L-lysinium(1+)
  Homologues of pyridoxal-dependent decarboxylase protein (LOC_OS02G24354.1) = any of MA_727560g0010, MA_3894679g0010, MA_8816669g0010, MA_10427924g0010, MA_10426527g0020, MA_10427924g0020, MA_8077827g0010, MA_223836g0010, MA_33248g0010
Follows, from another pathway: diaminopimelate epimerase (in Lysine biosynthesis I)

Genes (19): MA_10426527g0020, MA_10427924g0010, MA_10427924g0020, MA_10432249g0010, MA_10437017g0010, MA_105948g0010, MA_116863g0010, MA_119546g0010, MA_139857g0010, MA_223836g0010, MA_281409g0010, MA_33203g0010, MA_33248g0010, MA_3894679g0010, MA_727560g0010, MA_8077827g0010, MA_86815g0010, MA_8816669g0010, MA_9048926g0010